A KEGG organism pathway
Organism: Phyllobacterium meliloti (Prokaryotes > Bacteria > Alphaproteobacteria > Phyllobacterium)
Derived from the reference map by orthology, which does not show that the pathway is active here.
Only part of this genome's gene assignments is listed here.

## Reactions
- 5-Aminopentanoate <=> 5-Oxopentanoate. 5-Aminopentanoate + 2-Oxoglutarate <=> 5-Oxopentanoate + L-Glutamate (R02274, EC 2.6.1.48). Catalysed by 4-aminobutyrate aminotransferase / (S)-3-amino-2-methylpropionate transaminase / 5-aminovalerate transaminase: LLE53_006105.
- Crotonoyl-CoA => (S)-3-Hydroxybutanoyl-CoA. (S)-3-Hydroxybutanoyl-CoA <=> Crotonoyl-CoA + H2O (R03026, EC 4.2.1.17). Catalysed by enoyl-CoA hydratase: LLE53_023780.
- [Dihydrolipoyllysine-residue succinyltransferase] S-glutaryldihydrolipoyllysine => Glutaryl-CoA. Glutaryl-CoA + Enzyme N6-(dihydrolipoyl)lysine <=> CoA + [Dihydrolipoyllysine-residue succinyltransferase] S-glutaryldihydrolipoyllysine (R02571, EC 2.3.1.61). Catalysed by 2-oxoglutarate dehydrogenase E2 component (dihydrolipoamide succinyltransferase): odhB (LLE53_015630).
- Enzyme N6-(dihydrolipoyl)lysine => Enzyme N6-(lipoyl)lysine. Enzyme N6-(dihydrolipoyl)lysine + NAD+ <=> Enzyme N6-(lipoyl)lysine + NADH + H+ (R07618, EC 1.8.1.4). Catalysed by dihydrolipoyl dehydrogenase: lpdA (LLE53_006530), lpdA (LLE53_007125), lpdA (LLE53_015650).

Name of this pathway: Lysine degradation - Phyllobacterium meliloti
KEGG pathway pmel00310
Class: Metabolism > Amino acid metabolism
